Protein lipoylation via endogenous pathway in Azorhizobium caulinodans ORS 571

Class: Protein modification. Proteins placed by automatic annotation (unreviewed entries).

Sub-pathway: protein N(6)-(lipoyl)lysine from octanoyl-[acyl-carrier-protein]
Step 1 of 2: lipoyl(octanoyl) transferase (EC 2.3.1.181). Genes: lipB (AZC_2839, A8I9W1)
  octanoyl-[ACP] + L-lysyl-[protein] = N(6)-octanoyl-L-lysyl-[protein] + holo-[ACP] + H(+) [RHEA:17665]
